Protein biosynthesis > ribosome biogenesis > large ribosomal subunit (LSU) > LSU processome > 60S ribosomal subunit cytoplasmic maturation > maturation factor (GDP1)
Spirodela polyrhiza, MapMan bin assignment (PLAZA 5.0)

Identifier: 17.1.2.2.3.7
Parent bin: Protein biosynthesis > ribosome biogenesis > large ribosomal subunit (LSU) > LSU processome > 60S ribosomal subunit cytoplasmic maturation

Genes assigned to this bin (1):
- Spipo5G0048500
